Organism: Pseudomonas saponiphila. Proteins placed by automatic annotation (unreviewed entries).

Sub-pathway: sn-glycerol 3-phosphate from glycerol
Step 1 of 1: glycerol kinase (EC 2.7.1.30). Genes: glpK (SAMN05216178_1192, A0A1H4KB25)
  glycerol + ATP = sn-glycerol 3-phosphate + ADP + H(+) [RHEA:21644]

Pathway: glycerol degradation via glycerol kinase pathway (polyol metabolism) in Pseudomonas saponiphila.
